L-valine biosynthesis in Roseivivax lentus

Class: Amino-acid biosynthesis. Proteins placed by automatic annotation (unreviewed entries).

Sub-pathway: L-valine from pyruvate
Step 1 of 4: acetolactate synthase (EC 2.2.1.6). Genes: SAMN05421759_103195 (A0A1N7LVJ2), SAMN05421759_103196 (A0A1N7LVN9)
  2 pyruvate + H(+) = (2S)-2-acetolactate + CO2 [RHEA:25249]
Step 2 of 4: ketol-acid reductoisomerase (NADP(+)) (EC 1.1.1.86); ketol-acid reductoisomerase [NAD(P)(+)] (EC 1.1.1.383). Genes: ilvC (SAMN05421759_103309, A0A1N7LZD7)
  (2R)-2,3-dihydroxy-3-methylbutanoate + NADP(+) = (2S)-2-acetolactate + NADPH + H(+) [RHEA:22068]
  (2R,3R)-2,3-dihydroxy-3-methylpentanoate + NADP(+) = (S)-2-ethyl-2-hydroxy-3-oxobutanoate + NADPH + H(+) [RHEA:13493]
Step 3 of 4: dihydroxy-acid dehydratase (EC 4.2.1.9). Genes: ilvD (SAMN05421759_101415, A0A1N7K2V0)
  (2R)-2,3-dihydroxy-3-methylbutanoate = 3-methyl-2-oxobutanoate + H2O [RHEA:24809]
  (2R,3R)-2,3-dihydroxy-3-methylpentanoate = (S)-3-methyl-2-oxopentanoate + H2O [RHEA:27694]
Step 4 of 4: branched-chain-amino-acid transaminase (EC 2.6.1.42). Genes: ilvE (SAMN05421759_101365, A0A1N7K0M7)
  L-valine + 2-oxoglutarate = 3-methyl-2-oxobutanoate + L-glutamate [RHEA:24813]
  L-isoleucine + 2-oxoglutarate = (S)-3-methyl-2-oxopentanoate + L-glutamate [RHEA:24801]
  L-leucine + 2-oxoglutarate = 4-methyl-2-oxopentanoate + L-glutamate [RHEA:18321]
